RNA biosynthesis > transcriptional regulation > transcription factor (HSF)
Triticum dicoccoides, MapMan bin assignment (PLAZA 5.0)

Identifier: 15.5.13
Parent bin: RNA biosynthesis > transcriptional regulation

Genes assigned to this bin (41):
LOC119268995, LOC119276987, LOC119277948, LOC119278782, LOC119281835, LOC119292294, LOC119301822, LOC119302549, LOC119303521, LOC119304361, LOC119310059, LOC119310073, LOC119311221, LOC119353150, LOC119356040, LOC119362248, LOC119365179, TRIDC1AG051700, TRIDC1BG058940, TRIDC2AG018340, TRIDC2AG026450, TRIDC2BG030960, TRIDC3AG041600, TRIDC3AG057660, TRIDC3BG046930,
TRIDC3BG082130, TRIDC3BG082140, TRIDC4AG008910, TRIDC4AG048720, TRIDC4BG042140, TRIDC4BG062820, TRIDC5AG037590, TRIDC5AG077700, TRIDC5BG067320, TRIDC5BG082200, TRIDC6AG012780, TRIDC6BG017880, TRIDC7AG035420, TRIDC7AG049640, TRIDC7BG026590, TRIDC7BG044220
